Corynebacterium-Pseudopelargi (paromita98/RECONSTRUCTION-OF-GENOME-SCALE-METABOLIC-MODEL): starch degradation II
Organism: Corynebacterium pseudopelargi
5 reactions and 2 genes.

- Maltose + Amylotriose <=> D-Glucose + Maltotetraose in the cytosol. Amylomaltase (maltotriose) (EC 2.4.1.25, 2.4.1.3), encoded by NZ_CP033898_1_666581_664611.
- Maltose + Maltotetraose <=> D-Glucose + Maltopentaose in the cytosol. Amylomaltase (maltotetraose) (EC 2.4.1.25, 2.4.1.3), encoded by NZ_CP033898_1_666581_664611.
- Maltose + Maltopentaose <=> D-Glucose + Maltohexaose in the cytosol. Amylomaltase (maltopentaose) (EC 2.4.1.25, 2.4.1.3), encoded by NZ_CP033898_1_666581_664611.
- Maltose + Maltohexaose <=> D-Glucose + Maltoheptaose in the cytosol. Amylomaltase (maltohexaose) (EC 2.4.1.25, 2.4.1.3), encoded by NZ_CP033898_1_666581_664611.
- H2O + Glycogen => Maltose + Amylotriose in the extracellular space. debranching enzyme, glycogen α-1,6-glucanohydrolase (EC 3.2.1.68), encoded by NZ_CP033898_1_854205_852115.

Genes: NZ_CP033898_1_666581_664611, NZ_CP033898_1_854205_852115